A KEGG organism pathway
Organism: Natrinema thermotolerans (Prokaryotes > Archaea > Methanobacteriota > Natrinema)
Projected from a reference pathway through KEGG orthologs, so not all of it need apply to this organism.

## Genes
DVR14_05090: translation initiation factor IF-2 subunit alpha [K03237]
DVR14_14800: translation initiation factor IF-2 subunit beta [K03238]
DVR14_11960: translation initiation factor IF-2 subunit gamma [K03242]
DVR14_02880: translation initiation factor eIF-2B [K03680]
DVR14_05115: tRNA-Met [K14230]
DVR14_07300: tRNA-Met [K14230]
DVR14_18930: tRNA-Met [K14230]
DVR14_18705: molecular chaperone DnaK [K04043]
DVR14_06165: thermosome subunit [K04077; EC 5.6.1.7]
DVR14_10325: thermosome subunit [K04077; EC 5.6.1.7]
DVR14_11405: thermosome subunit [K04077; EC 5.6.1.7]

The pathway described above: Integrated stress response (ISR) signaling pathway - Natrinema thermotolerans
KEGG pathway hjt04156
Class: Cellular Processes > Cell growth and death
